Organism: Altericroceibacterium indicum. Proteins placed by automatic annotation (unreviewed entries).

Member: acyl phosphate:glycerol-3-phosphate acyltransferase (EC 2.3.1.275). Genes: plsY (GRI39_01670, A0A845A4U8)
  an acyl phosphate + sn-glycerol 3-phosphate = a 1-acyl-sn-glycero-3-phosphate + phosphate [RHEA:34075]
Member: phosphate acyltransferase (EC 2.3.1.274). Genes: plsX (GRI39_07280, A0A845A655)
  a fatty acyl-[ACP] + phosphate = an acyl phosphate + holo-[ACP] [RHEA:42292]

Pathway: phospholipid metabolism (lipid metabolism) in Altericroceibacterium indicum.
